Organism: Jeotgalibaca porci. Proteins placed by automatic annotation (unreviewed entries).

Sub-pathway: L-leucine from 3-methyl-2-oxobutanoate
Step 4 of 4: branched-chain-amino-acid transaminase (EC 2.6.1.42). Genes: G7058_01655 (A0A6G7WF83)
  L-valine + 2-oxoglutarate = 3-methyl-2-oxobutanoate + L-glutamate [RHEA:24813]
  L-leucine + 2-oxoglutarate = 4-methyl-2-oxopentanoate + L-glutamate [RHEA:18321]
  L-isoleucine + 2-oxoglutarate = (S)-3-methyl-2-oxopentanoate + L-glutamate [RHEA:24801]

Pathway: L-leucine biosynthesis (amino-acid biosynthesis) in Jeotgalibaca porci.
